Target: Pdpk1
Organism: Rattus norvegicus (translated from human by orthology)
Evidence: text mining, prediction, high-throughput screens or automatic expansion of pathway diagrams; not curated as such by hand
Identifier: O55173
Protein name: 3-phosphoinositide-dependent protein kinase 1

Text-mined or predicted regulation:
- Phosphorylation at Ser244 by Rps6ka3 [NCI-PID; PMID 10480933, 10856237]; App [REACH; PMID 24188406, 29332042]; Timp1 [REACH; PMID 28430130]; Serpine1 [REACH; PMID 18782353]; A0A8I5ZQ88 [REACH; PMID 20837138]; Igf1 [REACH; PMID 22575459]; Map3k5 [REACH; PMID 28092656]; Arl15 [REACH; PMID 28322786]; Slc38a3 [REACH; PMID 28202352]; Tnf [REACH; PMID 28314444]; Capg [REACH; PMID 31660072]; Adam17 [Sparser; PMID 28314444]; Prkce [Sparser; PMID 19168130]; Egf [Sparser; PMID 25321192]; Prkg1 [KEA; PMID 17570479]
- Phosphorylation at Tyr376 by Hck [KEA; PMID 17570479]